# Citrate cycle (TCA cycle) - Pseudoalteromonas piscicida
KEGG pathway ppis00020
Organism: Pseudoalteromonas piscicida (Prokaryotes > Bacteria > other Gammaproteobacteria > Pseudoalteromonas)
Projected from a reference pathway through KEGG orthologs, so not all of it need apply to this organism.
Class: Metabolism > Carbohydrate metabolism

Citrate cycle (TCA cycle, Krebs cycle) (module M00009, complete in this genome):
1) Acetyl-CoA + Oxaloacetate <=> Citrate. Citrate + CoA <=> Acetyl-CoA + H2O + Oxaloacetate (R00351, EC 2.3.3.1, 2.3.3.5). Catalysed by citrate synthase: B1L02_07645; 2-methylcitrate synthase: B1L02_22035.
2) Citrate <=> Isocitrate. Citrate <=> cis-Aconitate + H2O (R01325, EC 4.2.1.3). Catalysed by aconitate hydratase 2 / 2-methylisocitrate dehydratase: acnB (B1L02_00735); aconitate hydratase A / 2-methylisocitrate dehydratase: acnA (B1L02_01495). Then: Isocitrate <=> cis-Aconitate + H2O (R01900, EC 4.2.1.3). Catalysed by aconitate hydratase 2 / 2-methylisocitrate dehydratase: acnB; aconitate hydratase A / 2-methylisocitrate dehydratase: acnA. Alternatively: Citrate <=> Isocitrate (R01324, EC 4.2.1.3). Catalysed by aconitate hydratase 2 / 2-methylisocitrate dehydratase: acnB; aconitate hydratase A / 2-methylisocitrate dehydratase: acnA.
3) Isocitrate => 2-Oxoglutarate. Isocitrate + NADP+ <=> Oxalosuccinate + NADPH + H+ (R01899, EC 1.1.1.42). Catalysed by isocitrate dehydrogenase: B1L02_09125. Then: Oxalosuccinate <=> 2-Oxoglutarate + CO2 (R00268, EC 1.1.1.42). Catalysed by isocitrate dehydrogenase: B1L02_09125. Alternatively: Isocitrate + NADP+ <=> 2-Oxoglutarate + CO2 + NADPH + H+ (R00267, EC 1.1.1.42). Catalysed by isocitrate dehydrogenase: B1L02_09125. Alternatively: Isocitrate + NAD+ <=> 2-Oxoglutarate + CO2 + NADH + H+ (R00709, EC 1.1.1.41). Catalysed by isocitrate dehydrogenase (NAD+): B1L02_20555.
4) 2-Oxoglutarate + Enzyme N6-(lipoyl)lysine => [Dihydrolipoyllysine-residue succinyltransferase] S-succinyldihydrolipoyllysine. 2-Oxoglutarate + Thiamin diphosphate <=> 3-Carboxy-1-hydroxypropyl-ThPP + CO2 (R00621, EC 1.2.4.2). Catalysed by 2-oxoglutarate dehydrogenase E1 component: B1L02_07670. Then: 3-Carboxy-1-hydroxypropyl-ThPP + Enzyme N6-(lipoyl)lysine <=> [Dihydrolipoyllysine-residue succinyltransferase] S-succinyldihydrolipoyllysine + Thiamin diphosphate (R03316, EC 1.2.4.2). Catalysed by 2-oxoglutarate dehydrogenase E1 component: B1L02_07670. Alternatively: 2-Oxoglutarate + Enzyme N6-(lipoyl)lysine <=> [Dihydrolipoyllysine-residue succinyltransferase] S-succinyldihydrolipoyllysine + CO2 (R01700, EC 1.2.4.2). Catalysed by 2-oxoglutarate dehydrogenase E1 component: B1L02_07670.
5) [Dihydrolipoyllysine-residue succinyltransferase] S-succinyldihydrolipoyllysine <=> Succinyl-CoA + Enzyme N6-(dihydrolipoyl)lysine. Succinyl-CoA + Enzyme N6-(dihydrolipoyl)lysine <=> CoA + [Dihydrolipoyllysine-residue succinyltransferase] S-succinyldihydrolipoyllysine (R02570, EC 2.3.1.61). Catalysed by 2-oxoglutarate dehydrogenase E2 component (dihydrolipoamide succinyltransferase): B1L02_07675.
6) Enzyme N6-(dihydrolipoyl)lysine <=> Enzyme N6-(lipoyl)lysine. Enzyme N6-(dihydrolipoyl)lysine + NAD+ <=> Enzyme N6-(lipoyl)lysine + NADH + H+ (R07618, EC 1.8.1.4). Catalysed by dihydrolipoyl dehydrogenase: lpdA (B1L02_13575), B1L02_21230.
7) Succinyl-CoA <=> Succinate. ATP + Succinate + CoA <=> ADP + Orthophosphate + Succinyl-CoA (R00405, EC 6.2.1.5). Catalysed by succinyl-CoA synthetase alpha subunit: B1L02_07685; succinyl-CoA synthetase beta subunit: B1L02_07680.
8) Succinate <=> Fumarate. Quinone + Succinate <=> Hydroquinone + Fumarate (R02164, EC 1.3.5.1). Catalysed by succinate dehydrogenase flavoprotein subunit: B1L02_07660; succinate dehydrogenase iron-sulfur subunit: sdhB (B1L02_07665); succinate dehydrogenase cytochrome b subunit: sdhC (B1L02_07650); succinate dehydrogenase membrane anchor subunit: sdhD (B1L02_07655).
9) Fumarate <=> (S)-Malate. (S)-Malate <=> Fumarate + H2O (R01082, EC 4.2.1.2). Catalysed by fumarate hydratase, class I: B1L02_10600; fumarate hydratase, class II: aspA (B1L02_00200).
10) (S)-Malate <=> Oxaloacetate. (S)-Malate + NAD+ <=> Oxaloacetate + NADH + H+ (R00342, EC 1.1.1.37). Catalysed by malate dehydrogenase: B1L02_03235.

Pyruvate oxidation, pyruvate => acetyl-CoA (module M00307, complete in this genome):
1) Pyruvate + Thiamin diphosphate => 2-(alpha-Hydroxyethyl)thiamine diphosphate. Pyruvate + Thiamin diphosphate <=> 2-(alpha-Hydroxyethyl)thiamine diphosphate + CO2 (R00014, EC 1.2.4.1). Catalysed by pyruvate dehydrogenase E1 component: aceE (B1L02_13585).
2) 2-(alpha-Hydroxyethyl)thiamine diphosphate + Enzyme N6-(lipoyl)lysine <=> [Dihydrolipoyllysine-residue acetyltransferase] S-acetyldihydrolipoyllysine + Thiamin diphosphate (R03270, EC 1.2.4.1). Catalysed by pyruvate dehydrogenase E1 component: aceE.
3) [Dihydrolipoyllysine-residue acetyltransferase] S-acetyldihydrolipoyllysine <=> Acetyl-CoA + Enzyme N6-(dihydrolipoyl)lysine. Acetyl-CoA + Enzyme N6-(dihydrolipoyl)lysine <=> CoA + [Dihydrolipoyllysine-residue acetyltransferase] S-acetyldihydrolipoyllysine (R02569, EC 2.3.1.12). Catalysed by pyruvate dehydrogenase E2 component (dihydrolipoyllysine-residue acetyltransferase): aceF (B1L02_13580).
Alternative to steps 1-3: Pyruvate => Acetyl-CoA. Pyruvate + CoA + NAD+ <=> Acetyl-CoA + CO2 + NADH + H+ (R00209, EC 1.2.1.104). Catalysed by pyruvate dehydrogenase E1 component: aceE; dihydrolipoyl dehydrogenase: lpdA, B1L02_21230; pyruvate dehydrogenase E2 component (dihydrolipoyllysine-residue acetyltransferase): aceF.
4) Enzyme N6-(dihydrolipoyl)lysine <=> Enzyme N6-(lipoyl)lysine. Reaction R07618 (lpdA, B1L02_21230), as in step 6 of module M00009.

Further reactions:
Oxaloacetate => Phosphoenolpyruvate. ATP + Oxaloacetate <=> ADP + Phosphoenolpyruvate + CO2 (R00341, EC 4.1.1.49). Catalysed by phosphoenolpyruvate carboxykinase (ATP): B1L02_01835.

Modules complete in this genome:
Citrate cycle, first carbon oxidation, oxaloacetate => 2-oxoglutarate (M00010)
Citrate cycle, second carbon oxidation, 2-oxoglutarate => oxaloacetate (M00011)
Gluconeogenesis, oxaloacetate => fructose-6P (M00003)
Citrate cycle (TCA cycle, Krebs cycle) (M00009)
Pyruvate oxidation, pyruvate => acetyl-CoA (M00307)
Methylcitrate cycle (M00982)
